Organism: Nonomuraea muscovyensis. Proteins placed by automatic annotation (unreviewed entries).

Member: phenylacetate--CoA ligase (EC 6.2.1.30). Genes: FHU36_005864 (A0A7X0C9R0)
  2-phenylacetate + ATP + CoA = phenylacetyl-CoA + AMP + diphosphate [RHEA:20956]

Pathway: phenylacetate degradation (aromatic compound metabolism) in Nonomuraea muscovyensis.
